Organism: Bifidobacterium breve DSM 20213 = JCM 1192. Proteins placed by automatic annotation (unreviewed entries).

Sub-pathway: L-serine from 3-phospho-D-glycerate
Step 1 of 3: phosphoglycerate dehydrogenase (EC 1.1.1.95); 2-oxoglutarate reductase (EC 1.1.1.399). Genes: BIFBRE_04801 (D4BRR1)
  (2R)-3-phosphoglycerate + NAD(+) = 3-phosphooxypyruvate + NADH + H(+) [RHEA:12641]
  (R)-2-hydroxyglutarate + NAD(+) = 2-oxoglutarate + NADH + H(+) [RHEA:49612]
Step 2 of 3: phosphoserine transaminase (EC 2.6.1.52). Genes: BIFBRE_04517 (D4BQY7)
  O-phospho-L-serine + 2-oxoglutarate = 3-phosphooxypyruvate + L-glutamate [RHEA:14329]
  4-(phosphooxy)-L-threonine + 2-oxoglutarate = (R)-3-hydroxy-2-oxo-4-phosphooxybutanoate + L-glutamate [RHEA:16573]
Step 3 of 3: phosphoserine phosphatase (EC 3.1.3.3). Genes: serB (BIFBRE_04662, D4BRC6)
  O-phospho-L-serine + H2O = L-serine + phosphate [RHEA:21208]
  O-phospho-D-serine + H2O = D-serine + phosphate [RHEA:24873]

Pathway: L-serine biosynthesis (amino-acid biosynthesis) in Bifidobacterium breve DSM 20213 = JCM 1192.
